AMP biosynthesis via salvage pathway in Tricholaema leucomelas

Class: Purine metabolism. Proteins placed by automatic annotation (unreviewed entries).

Sub-pathway: AMP from adenosine
Step 1 of 1: adenosine kinase (EC 2.7.1.20). Genes: Adk (TRILEU_R08236, A0A852IGN5)
  adenosine + ATP = AMP + ADP + H(+) [RHEA:20824]
